Protein biosynthesis > ribosome biogenesis > large ribosomal subunit (LSU) > LSU processome
Populus trichocarpa, MapMan bin assignment (PLAZA 5.0)

Identifier: 17.1.2.2
Parent bin: Protein biosynthesis > ribosome biogenesis > large ribosomal subunit (LSU)
Child terms with annotated genes: Protein biosynthesis > ribosome biogenesis > large ribosomal subunit (LSU) > LSU processome > pre-60S ribosomal subunit nuclear assembly (25); Protein biosynthesis > ribosome biogenesis > large ribosomal subunit (LSU) > LSU processome > pre-60S ribosomal subunit nuclear export (15); Protein biosynthesis > ribosome biogenesis > large ribosomal subunit (LSU) > LSU processome > 60S ribosomal subunit cytoplasmic maturation (13)

Protein biosynthesis > ribosome biogenesis > large ribosomal subunit (LSU) > LSU processome > pre-60S ribosomal subunit nuclear assembly (25):
- LOC18095418 (protein ROOT INITIATION DEFECTIVE 3)
- LOC18095606 (nuclear/nucleolar GTPase 2)
- LOC18098304 (ribosome biogenesis protein BOP1 homolog)
- LOC18104875 (protein ROOT INITIATION DEFECTIVE 3)
- LOC18111184 (ribosome biogenesis protein BOP1 homolog)
- LOC7454378 (ribosome biogenesis regulatory protein homolog)
- LOC7454539 (uncharacterized LOC7454539)
- LOC7454695 (uncharacterized LOC7454695)
- LOC7454700 (protein ROOT INITIATION DEFECTIVE 3)
- LOC7455374 (uncharacterized LOC7455374)
- LOC7462110 (ribosome biogenesis protein NOP53)
- LOC7463036 (pescadillo homolog)
- LOC7463084 (ribosome production factor 2 homolog)
- LOC7464006 (uncharacterized LOC7464006)
- LOC7465153 (nucleolar GTP-binding protein 1)
- LOC7467892 (ribosome biogenesis protein WDR12 homolog)
- LOC7476764 (probable rRNA-processing protein EBP2 homolog)
- LOC7477188 (uncharacterized RNA-binding protein C1827.05c)
- LOC7478840 (peter Pan-like protein)
- LOC7482296 (notchless protein homolog)
- LOC7482322 (nucleolar GTP-binding protein 1)
- LOC7487755 (uncharacterized LOC7487755)
- LOC7488623 (guanine nucleotide-binding protein-like NSN1)
- LOC7491303 (peter Pan-like protein)
- LOC7491307 (nucleolar protein 16)

Protein biosynthesis > ribosome biogenesis > large ribosomal subunit (LSU) > LSU processome > pre-60S ribosomal subunit nuclear export (15):
LOC7468784, LOC18106995, LOC7468062, LOC7460366, LOC7455764, LOC7457884, LOC18100154, Potri.003G213601, LOC18094686, LOC7490756, Potri.017G137500, LOC7487398, LOC7472601, LOC7492103, LOC7485154

Protein biosynthesis > ribosome biogenesis > large ribosomal subunit (LSU) > LSU processome > 60S ribosomal subunit cytoplasmic maturation (13):
- LOC7491116 (GTPase LSG1-2)
- LOC7485119 (26S rRNA (cytosine-C(5))-methyltransferase NOP2B)
- LOC7468450 (eukaryotic translation initiation factor 6-2)
- LOC7484698 (uncharacterized LOC7484698)
- LOC7466425 (uncharacterized LOC7466425)
- Potri.005G098700
- LOC7488094 (uncharacterized LOC7488094)
- LOC7458199 (G-patch domain-containing protein 1)
- LOC7460122 (ribosome assembly protein 1)
- LOC7462577 (eukaryotic translation initiation factor 6-2)
- LOC18100760 (cytoplasmic 60S subunit biogenesis factor REI1 homolog 1)
- LOC7458738 (cytoplasmic 60S subunit biogenesis factor REI1 homolog 1)
- LOC7492443 (uncharacterized LOC7492443)
